RNA biosynthesis > DNA-dependent RNA polymerase (Pol) complexes > Pol V catalytic components > subunit 1
Erigeron canadensis, MapMan bin assignment (PLAZA 5.0)

Identifier: 15.1.5.1
Parent bin: RNA biosynthesis > DNA-dependent RNA polymerase (Pol) complexes > Pol V catalytic components

Genes assigned to this bin (1):
- ECA236G0597
